Organism: Asparagus officinalis
Source: MapMan bin assignment (PLAZA 5.0)

Genes assigned to this bin (1):
- evm.TU.AsparagusV1_08.910.V1.1

MapMan bin: Photosynthesis > photophosphorylation > photosystem II > photosynthetic acclimation > non-photochemical quenching (NPQ) > qE/qZ-type quenching > regulatory protein (FLAP1)
Identifier: 1.1.1.5.3.1.4
Parent bin: Photosynthesis > photophosphorylation > photosystem II > photosynthetic acclimation > non-photochemical quenching (NPQ) > qE/qZ-type quenching
